Organism: Streptomyces bathyalis. Proteins placed by automatic annotation (unreviewed entries).

Member: carnitine 3-dehydrogenase (EC 1.1.1.108). Genes: G4Z16_12665 (A0A7T1T6A7)
  carnitine + NAD(+) = 3-dehydrocarnitine + NADH + H(+) [RHEA:19265]

Pathway: carnitine metabolism (amine and polyamine metabolism) in Streptomyces bathyalis.
